L-homocysteine biosynthesis in Thioflexithrix psekupsensis

Class: Amino-acid biosynthesis. Proteins placed by automatic annotation (unreviewed entries).

Sub-pathway: L-homocysteine from S-adenosyl-L-homocysteine
Step 1 of 1: adenosylhomocysteinase (EC 3.13.2.1). Genes: ahcY (TPSD3_08250, A0A251X940)
  S-adenosyl-L-homocysteine + H2O = L-homocysteine + adenosine [RHEA:21708]
